Organism: Paenibacillus sabinae T27. Proteins placed by automatic annotation (unreviewed entries).

Sub-pathway: glycine from L-serine
Step 1 of 1: glycine hydroxymethyltransferase (EC 2.1.2.1). Genes: glyA (PSAB_22540, X4ZSH0)
  (6R)-5,10-methylene-5,6,7,8-tetrahydrofolate + glycine + H2O = (6S)-5,6,7,8-tetrahydrofolate + L-serine [RHEA:15481]

Pathway: glycine biosynthesis (amino-acid biosynthesis) in Paenibacillus sabinae T27.
